L-histidine biosynthesis in Micromonospora coriariae

Class: Amino-acid biosynthesis. Proteins placed by automatic annotation (unreviewed entries).

Sub-pathway: L-histidine from 5-phospho-alpha-D-ribose 1-diphosphate
Step 1 of 9: ATP phosphoribosyltransferase (EC 2.4.2.17). Genes: hisG (GA0070607_0334, A0A1C4U9A2)
  1-(5-phospho-beta-D-ribosyl)-ATP + diphosphate = 5-phospho-alpha-D-ribose 1-diphosphate + ATP [RHEA:18473]
Step 2 of 9: phosphoribosyl-ATP diphosphatase (EC 3.6.1.31). Genes: hisE (GA0070607_0335, A0A1C4U9H9)
  1-(5-phospho-beta-D-ribosyl)-ATP + H2O = 1-(5-phospho-beta-D-ribosyl)-5'-AMP + diphosphate + H(+) [RHEA:22828]
Step 3 of 9: phosphoribosyl-AMP cyclohydrolase (EC 3.5.4.19); phosphoribosyl-ATP diphosphatase (EC 3.6.1.31). Genes: hisI (GA0070607_4326, A0A1C4WX08)
  1-(5-phospho-beta-D-ribosyl)-5'-AMP + H2O = 1-(5-phospho-beta-D-ribosyl)-5-[(5-phospho-beta-D-ribosylamino)methylideneamino]imidazole-4-carboxamide [RHEA:20049]
  1-(5-phospho-beta-D-ribosyl)-ATP + H2O = 1-(5-phospho-beta-D-ribosyl)-5'-AMP + diphosphate + H(+) [RHEA:22828]
Step 4 of 9: 1-(5-phosphoribosyl)-5-[(5-phosphoribosylamino)methylideneamino]imidazole-4-carboxamide isomerase (EC 5.3.1.16). Genes: hisA (GA0070607_4309, A0A1C4WWR7)
  1-(5-phospho-beta-D-ribosyl)-5-[(5-phospho-beta-D-ribosylamino)methylideneamino]imidazole-4-carboxamide = 5-[(5-phospho-1-deoxy-D-ribulos-1-ylimino)methylamino]-1-(5-phospho-beta-D-ribosyl)imidazole-4-carboxamide [RHEA:15469]
Step 5 of 9: imidazole glycerol-phosphate synthase (EC 4.3.2.10). Genes: hisF (GA0070607_4313, A0A1C4WWR1)
  5-[(5-phospho-1-deoxy-D-ribulos-1-ylimino)methylamino]-1-(5-phospho-beta-D-ribosyl)imidazole-4-carboxamide + L-glutamine = D-erythro-1-(imidazol-4-yl)glycerol 3-phosphate + 5-amino-1-(5-phospho-beta-D-ribosyl)imidazole-4-carboxamide + L-glutamate + H(+) [RHEA:24793]
Step 5 of 9: imidazole glycerol-phosphate synthase (EC 4.3.2.10); glutaminase (EC 3.5.1.2). Genes: hisH (GA0070607_4307, A0A1C4WXS3)
  5-[(5-phospho-1-deoxy-D-ribulos-1-ylimino)methylamino]-1-(5-phospho-beta-D-ribosyl)imidazole-4-carboxamide + L-glutamine = D-erythro-1-(imidazol-4-yl)glycerol 3-phosphate + 5-amino-1-(5-phospho-beta-D-ribosyl)imidazole-4-carboxamide + L-glutamate + H(+) [RHEA:24793]
  L-glutamine + H2O = L-glutamate + NH4(+) [RHEA:15889]
Step 6 of 9: imidazoleglycerol-phosphate dehydratase (EC 4.2.1.19). Genes: hisB (GA0070607_4305, A0A1C4WWK7)
  D-erythro-1-(imidazol-4-yl)glycerol 3-phosphate = 3-(imidazol-4-yl)-2-oxopropyl phosphate + H2O [RHEA:11040]
Step 7 of 9: histidinol-phosphate transaminase (EC 2.6.1.9). Genes: hisC (GA0070607_4304, A0A1C4WWU7)
  L-histidinol phosphate + 2-oxoglutarate = 3-(imidazol-4-yl)-2-oxopropyl phosphate + L-glutamate [RHEA:23744]
Step 8 of 9: histidinol-phosphatase (EC 3.1.3.15). Genes: GA0070607_3514 (A0A1C4WE39)
  L-histidinol phosphate + H2O = L-histidinol + phosphate [RHEA:14465]
Step 9 of 9: histidinol dehydrogenase (EC 1.1.1.23). Genes: hisD (GA0070607_4303, A0A1C4WWY0)
  L-histidinol + 2 NAD(+) + H2O = L-histidine + 2 NADH + 3 H(+) [RHEA:20641]
